A KEGG organism pathway
Organism: Bartonella taylorii (Prokaryotes > Bacteria > Alphaproteobacteria > Bartonella)
Derived from the reference map by orthology, which does not show that the pathway is active here.

## Reaction sequence 1 (genes listed for only part of it)
1. Chorismate <=> 4-Hydroxybenzoate. 4-Hydroxybenzoate + Pyruvate <=> Chorismate (R01302, EC 4.1.3.40). Catalysed by chorismate lyase: ubiC (LAJ60_03160).
2. 4-Hydroxybenzoate + all-trans-Polyprenyl diphosphate => 4-Hydroxy-3-polyprenylbenzoate. all-trans-Polyprenyl diphosphate + 4-Hydroxybenzoate <=> 4-Hydroxy-3-polyprenylbenzoate + Diphosphate (R05000, EC 2.5.1.39). Catalysed by 4-hydroxybenzoate polyprenyltransferase: ubiA (LAJ60_08020).
3. 4-Hydroxy-3-polyprenylbenzoate => 2-Polyprenylphenol. Reaction R04985. No gene is listed for this step.
4. 2-Polyprenylphenol => 2-Polyprenyl-6-hydroxyphenol. Reaction R08768. No gene is listed for this step.
5. 2-Polyprenyl-6-hydroxyphenol => 2-Polyprenyl-6-methoxyphenol. 2-Polyprenyl-6-hydroxyphenol + S-Adenosyl-L-methionine <=> 2-Polyprenyl-6-methoxyphenol + S-Adenosyl-L-homocysteine (R08769, EC 2.1.1.222). Catalysed by 2-polyprenyl-6-hydroxyphenyl methylase / 3-demethylubiquinone-9 3-methyltransferase: ubiG (LAJ60_07860).
6. 2-Polyprenyl-6-methoxyphenol => 2-Methoxy-6-all-trans-polyprenyl-1,4-benzoquinol. 2-Polyprenyl-6-methoxyphenol + Oxygen <=> 2-Methoxy-6-all-trans-polyprenyl-1,4-benzoquinol + H2O (R12658, EC 1.14.13.-). Catalysed by 2-octaprenyl-6-methoxyphenol hydroxylase: LAJ60_01285, LAJ60_05665.
7. 2-Methoxy-6-all-trans-polyprenyl-1,4-benzoquinol => 5-Methoxy-2-methyl-3-(all-trans-polyprenyl)benzene-1,4-diol. S-Adenosyl-L-methionine + 2-Methoxy-6-all-trans-polyprenyl-1,4-benzoquinol <=> S-Adenosyl-L-homocysteine + 5-Methoxy-2-methyl-3-(all-trans-polyprenyl)benzene-1,4-diol (R09737, EC 2.1.1.201). Catalysed by demethylmenaquinone methyltransferase / 2-methoxy-6-polyprenyl-1,4-benzoquinol methylase: ubiE (LAJ60_06400).
8. 5-Methoxy-2-methyl-3-(all-trans-polyprenyl)benzene-1,4-diol => 3-Demethylubiquinol. Reaction R12067. No gene is listed for this step.
9. 3-Demethylubiquinol => Ubiquinol. S-Adenosyl-L-methionine + 3-Demethylubiquinol <=> S-Adenosyl-L-homocysteine + Ubiquinol (R12657, EC 2.1.1.64). Catalysed by 2-polyprenyl-6-hydroxyphenyl methylase / 3-demethylubiquinone-9 3-methyltransferase: ubiG.

## Further reactions
- Demethylmenaquinol => Menaquinol. Demethylmenaquinol + S-Adenosyl-L-methionine <=> Menaquinol + S-Adenosyl-L-homocysteine (R09736, EC 2.1.1.163). Catalysed by demethylmenaquinone methyltransferase / 2-methoxy-6-polyprenyl-1,4-benzoquinol methylase: ubiE.
- 2-Polyprenyl-6-methoxyphenol + Oxygen <=> 2-Polyprenyl-6-methoxy-1,4-benzoquinone + H2O (R08773, EC 1.14.13.-). Catalysed by 2-octaprenyl-6-methoxyphenol hydroxylase: LAJ60_01285, LAJ60_05665.
- 2-Polyprenyl-6-methoxy-1,4-benzoquinone + S-Adenosyl-L-methionine <=> 2-Polyprenyl-3-methyl-6-methoxy-1,4-benzoquinone + S-Adenosyl-L-homocysteine (R08774). Catalysed by demethylmenaquinone methyltransferase / 2-methoxy-6-polyprenyl-1,4-benzoquinol methylase: ubiE.

This pathway is Ubiquinone and other terpenoid-quinone biosynthesis - Bartonella taylorii.
KEGG pathway btay00130
Class: Metabolism > Metabolism of cofactors and vitamins

Ubiquinone (UQ), also called coenzyme Q, and plastoquinone (PQ) are electron carriers in oxidative phosphorylation and photosynthesis, respectively. The quinoid nucleus of ubiquinone is derived from the shikimate pathway; 4-hydroxybenzoate is directly formed from chorismate in bacteria, while it can be formed from either chorismate or tyrosine in yeast. The following biosynthesis of terpenoid moiety involves reactions of prenylation, decarboxylation, and three hydroxylations alternating with three methylations. The order of these reactions are somewhat different between bacteria and yeast. Phylloquinone (vitamin K1), menaquinone (vitamin K2), and tocopherol (vitamin E) are fat-soluble vitamins. Phylloquinone is a compound present in all photosynthetic plants serving as a cofactor for photosystem I-mediated electron transport. Menaquinone is an obligatory component of the electron-transfer pathway in bacteria.
